# Autophagy - other - Venturia canescens
KEGG pathway vcan04136
Organism: Venturia canescens (Eukaryotes > Animals > Insects > Hymenoptera)
Projected from a reference pathway through KEGG orthologs, so not all of it need apply to this organism.
Class: Cellular Processes > Transport and catabolism

Autophagy is a degradative pathway for the removal of cytoplasmic materials in eukaryotic cells, and is characterized by the formation of a double-membrane structure called the autophagosome, either in a housekeeping capacity or during stress and senescence. The process of autophagy could be divided into several stages: induction, vesicle nucleation, elongation and closure, and fusion and digestion. Most essential autophagic machineries are conserved throughout eukaryotes (see map04140 for animals and map04138 for fungi). This map is for other eukaryotes including plants and protists, where autophagy related genes (ATGs) play similar roles in the life cycle. However, autophagy has been relatively less studied in lower eukaryotes.

Interactions and regulation (reference wiring, genes placed by orthology):
raptor binds Tor.
Tor binds Lst8.
The complex of raptor + Tor + Lst8 inhibits the complex of Atg1 + Atg13 + Atg101 by phosphorylation.
The complex of raptor + Tor + Lst8 activates Tap42.
Tap42 activates mts.
mts inhibits the complex of Atg1 + Atg13 + Atg101 by dephosphorylation.
Atg1 activates Atg13.
Atg13 binds Atg101.
Pi3K59F activates 1-Phosphatidyl-D-myo-inositol by phosphorylation.
Atg10 activates Atg12.
Atg5 binds Atg12.
Atg16 binds the complex of Atg12 + Atg5.
The complex of Atg16 + Atg12 + Atg5 indirectly activates Atg8a.
The complex of Atg16 + Atg12 + Atg5 activates Atg3.
Atg3 activates Atg8a.
Atg4a/Atg4b activates Atg8a.
Atg4a/Atg4b inhibits the complex of Atg8a + Phosphatidylethanolamine.
Atg7 activates Atg12 and Atg8a.

Genes:
raptor (122414100): regulatory-associated protein of mTOR isoform X1 [K07204]
Tor (122405892): serine/threonine-protein kinase mTOR isoform X1 [K07203; EC 2.7.11.1]
Lst8 (122408844): target of rapamycin complex subunit lst8 isoform X1 [K08266]
Atg1 (122415024): serine/threonine-protein kinase unc-51 isoform X1 [K08269; EC 2.7.11.1]
Atg13 (122412674): autophagy-related protein 13 homolog isoform X1 [K08331]
Atg101 (122417806): autophagy-related protein 101 [K19730]
Tap42 (122417075): immunoglobulin-binding protein 1 [K17606]
mts (122411524): serine/threonine-protein phosphatase 2A catalytic subunit alpha isoform [K04382; EC 3.1.3.16]
Atg9 (122410751): autophagy-related protein 9A isoform X1 [K17907]
Atg2 (122408957): autophagy-related protein 2 homolog [K17906]
Atg18a (122414339): WD repeat domain phosphoinositide-interacting protein 2 isoform X1 [K17908]
Atg6 (122409318): beclin-1-like protein isoform X1 [K08334]
Pi3K59F (122412517): phosphatidylinositol 3-kinase catalytic subunit type 3 [K00914; EC 2.7.1.137]
Vps15 (122405781): phosphoinositide 3-kinase regulatory subunit 4 isoform X1 [K08333; EC 2.7.11.1]
Atg12 (122414137): autophagy protein 12-like [K08336]
Atg5 (122410581): autophagy protein 5 [K08339]
Atg16 (122407081): autophagy-related protein 16-1 [K17890]
Atg7 (122416498): ubiquitin-like modifier-activating enzyme ATG7 isoform X1 [K08337]
Atg10 (122415327): ubiquitin-like-conjugating enzyme ATG10 [K17888]
Atg3 (122411705): ubiquitin-like-conjugating enzyme ATG3 [K08343]
Atg8a (122413317): gamma-aminobutyric acid receptor-associated protein [K08341]
Atg4a (122408746): cysteine protease ATG4B isoform X1 [K08342; EC 3.4.22.-]
Atg4b (122416192): cysteine protease ATG4D [K08342; EC 3.4.22.-]
